AMP biosynthesis via salvage pathway in Trifolium medium

Class: Purine metabolism. Proteins placed by automatic annotation (unreviewed entries).

Sub-pathway: AMP from adenosine
Step 1 of 1: adenosine kinase (EC 2.7.1.20). Genes: A0A392PMX3, A0A392QH27
  adenosine + ATP = AMP + ADP + H(+) [RHEA:20824]
